One subsystem of Gut microbiome atlas model msp_0470, a genome-scale metabolic model of unclassified Prevotellaceae (metagenomic species pangenome msp_0470): 15 reactions.
The model file names no subsystems; reactions are grouped by the subsystem or pathway that their identifiers have in BiGG, VMH, KEGG or MetaCyc, so a group may be only a fragment of its pathway.

1. beta-D-Glucoside glucohydrolase, EC 3.2.1.21
   H2O + CELB → 2 beta-D-Glucose  (cytosol)

2. 1,4-beta-D-Glucan glucohydrolase, EC 3.2.1.74, 3.2.1.21
   H2O + CELB → 2 D-Glucose  (cytosol)

3. Amylomaltase (maltotriose), EC 2.4.1.25
   Maltose + Amylotriose ⇌ D-Glucose + Maltotetraose  (cytosol)

4. Amylomaltase (maltotetraose), EC 2.4.1.25
   Maltose + Maltotetraose ⇌ D-Glucose + Maltopentaose  (cytosol)

5. Amylomaltase (maltopentaose), EC 2.4.1.25
   Maltose + Maltopentaose ⇌ D-Glucose + Maltohexaose  (cytosol)

6. alpha,alpha-Trehalose-6-phosphate phosphoglucohydrolase, EC 3.2.1.122, 3.2.1.93
   H2O + Trehalose 6-phosphate → D-Glucose + D-glucose-6-phosphate  (cytosol)

7. UDPglucuronate 4-epimerase, EC 5.1.3.6
   UDPglucuronate ⇌ UDPgalacturonate  (cytosol)

8. beta-D-Glucose 1-phosphate 1,6-phosphomutase, EC 5.4.2.6
   beta-D-Glucose 1-phosphate ⇌ beta-D-Glucose 6-phosphate  (cytosol)

9. Dextrin 6-alpha-D-glucanohydrolase, EC 3.2.1.33
   H2O + Starch → D-Glucose + Amylose  (cytosol)

10. 1,4-alpha-D-Glucan:orthophosphate alpha-D-glucosyltransferase, EC 2.4.1.1
   Phosphate + H+ + Starch ⇌ Glucose-1-phosphate + Amylose  (cytosol)

11. ATP:alpha-D-glucose-1-phosphate adenyltransferase, EC 2.7.7.27
   ATP + Glucose-1-phosphate ⇌ PPi + ADPglucose  (cytosol)

12. Cyclomaltodextrin dextrin-hydrolase (decyclizing), EC 3.2.1.54
   H2O + Cyclomaltodextrin → Maltodextrin  (cytosol)

13. D-Glucoside glucohydrolase, EC 3.2.1.21
   H2O + D-Glucoside → D-Glucose + ROH  (cytosol)

14. 1,4-alpha-D-Glucan maltohydrolase, EC 3.2.1.2
   Starch → 4 D-Glucose + Maltose  (cytosol)

15. alpha-D-Glucoside glucohydrolase, EC 3.2.1.20
   H2O + Maltose → 2 D-Glucose  (cytosol)

Subsystem: Starch and sucrose metabolism